MapMan bin: Cell cycle organisation > mitosis and meiosis > meiotic recombination > DNA strand exchange > RPA presynaptic filament assembly factor complex
Species: Utricularia gibba
Database: MapMan bin assignment (PLAZA 5.0)
Identifier: 13.3.5.4.4
Parent bin: Cell cycle organisation > mitosis and meiosis > meiotic recombination > DNA strand exchange
Child terms with annotated genes: Cell cycle organisation > mitosis and meiosis > meiotic recombination > DNA strand exchange > RPA presynaptic filament assembly factor complex > component RPA1 (1); Cell cycle organisation > mitosis and meiosis > meiotic recombination > DNA strand exchange > RPA presynaptic filament assembly factor complex > component RPA2 (2); Cell cycle organisation > mitosis and meiosis > meiotic recombination > DNA strand exchange > RPA presynaptic filament assembly factor complex > component RPA3 (1)

Cell cycle organisation > mitosis and meiosis > meiotic recombination > DNA strand exchange > RPA presynaptic filament assembly factor complex > component RPA1 (1):
- unitig_22.g5102

Cell cycle organisation > mitosis and meiosis > meiotic recombination > DNA strand exchange > RPA presynaptic filament assembly factor complex > component RPA2 (2):
unitig_0.g575, unitig_22.g5140

Cell cycle organisation > mitosis and meiosis > meiotic recombination > DNA strand exchange > RPA presynaptic filament assembly factor complex > component RPA3 (1):
- unitig_749.g14301
